Pathway: Fatty acid biosynthesis - Strigops habroptila (Kakapo)
KEGG pathway shab00061
Organism: Strigops habroptila (Kakapo) (Eukaryotes > Animals > Birds > Psittaciformes)
Projected from a reference pathway through KEGG orthologs, so not all of it need apply to this organism.
Class: Metabolism > Lipid metabolism

## Fatty acid biosynthesis, elongation (module M00083, complete in this genome)
1. Acetyl-[acyl-carrier protein] + Malonyl-[acyl-carrier protein] => Acetoacetyl-[acp]. Acetyl-[acyl-carrier protein] + Malonyl-[acyl-carrier protein] <=> Acetoacetyl-[acp] + CO2 + Acyl-carrier protein (R04355, EC 2.3.1.179, 2.3.1.85). Catalysed by fatty acid synthase, animal type: FASN (115616608); 3-oxoacyl-[acyl-carrier-protein] synthase II: OXSM (115619725).
2. Acetoacetyl-[acp] <=> (3R)-3-Hydroxybutanoyl-[acyl-carrier protein]. (3R)-3-Hydroxybutanoyl-[acyl-carrier protein] + NADP+ <=> Acetoacetyl-[acp] + NADPH + H+ (R04533, EC 2.3.1.85, 1.1.1.-). Catalysed by fatty acid synthase, animal type: FASN; carbonyl reductase 4 / 3-oxoacyl-[acyl-carrier protein] reductase beta subunit: CBR4 (115610390).
3. (3R)-3-Hydroxybutanoyl-[acyl-carrier protein] <=> But-2-enoyl-[acyl-carrier protein]. (3R)-3-Hydroxybutanoyl-[acyl-carrier protein] <=> But-2-enoyl-[acyl-carrier protein] + H2O (R04428, EC 2.3.1.85, 4.2.1.-). Catalysed by fatty acid synthase, animal type: FASN; 3-hydroxyacyl-thioester dehydratase, animal type: HTD2 (115614776).
4. But-2-enoyl-[acyl-carrier protein] <=> Butyryl-[acp]. Butyryl-[acp] + NADP+ <=> But-2-enoyl-[acyl-carrier protein] + NADPH + H+ (R04430, EC 2.3.1.85, 1.3.1.-). Catalysed by fatty acid synthase, animal type: FASN; mitochondrial enoyl-[acyl-carrier protein] reductase / trans-2-enoyl-CoA reductase: MECR (115615904).
5. Butyryl-[acp] + Malonyl-[acyl-carrier protein] => 3-Oxohexanoyl-[acp]. Butyryl-[acp] + Malonyl-[acyl-carrier protein] <=> 3-Oxohexanoyl-[acp] + CO2 + Acyl-carrier protein (R04952, EC 2.3.1.179, 2.3.1.85). Catalysed by fatty acid synthase, animal type: FASN; 3-oxoacyl-[acyl-carrier-protein] synthase II: OXSM.
6. 3-Oxohexanoyl-[acp] <=> (3R)-3-Hydroxyhexanoyl-[acyl-carrier protein]. (3R)-3-Hydroxyhexanoyl-[acyl-carrier protein] + NADP+ <=> 3-Oxohexanoyl-[acp] + NADPH + H+ (R04953, EC 2.3.1.85, 1.1.1.-). Catalysed by fatty acid synthase, animal type: FASN; carbonyl reductase 4 / 3-oxoacyl-[acyl-carrier protein] reductase beta subunit: CBR4.
7. (3R)-3-Hydroxyhexanoyl-[acyl-carrier protein] <=> trans-Hex-2-enoyl-[acp]. (3R)-3-Hydroxyhexanoyl-[acyl-carrier protein] <=> trans-Hex-2-enoyl-[acp] + H2O (R04954, EC 2.3.1.85, 4.2.1.-). Catalysed by fatty acid synthase, animal type: FASN; 3-hydroxyacyl-thioester dehydratase, animal type: HTD2.
8. trans-Hex-2-enoyl-[acp] <=> Hexanoyl-[acp]. Hexanoyl-[acp] + NADP+ <=> trans-Hex-2-enoyl-[acp] + NADPH + H+ (R04956, EC 2.3.1.85, 1.3.1.-). Catalysed by fatty acid synthase, animal type: FASN; mitochondrial enoyl-[acyl-carrier protein] reductase / trans-2-enoyl-CoA reductase: MECR.
9. Hexanoyl-[acp] + Malonyl-[acyl-carrier protein] => 3-Oxooctanoyl-[acp]. Hexanoyl-[acp] + Malonyl-[acyl-carrier protein] <=> 3-Oxooctanoyl-[acp] + CO2 + Acyl-carrier protein (R04957, EC 2.3.1.179, 2.3.1.85). Catalysed by fatty acid synthase, animal type: FASN; 3-oxoacyl-[acyl-carrier-protein] synthase II: OXSM.
10. 3-Oxooctanoyl-[acp] <=> (3R)-3-Hydroxyoctanoyl-[acyl-carrier protein]. (3R)-3-Hydroxyoctanoyl-[acyl-carrier protein] + NADP+ <=> 3-Oxooctanoyl-[acp] + NADPH + H+ (R04536, EC 2.3.1.85, 1.1.1.-). Catalysed by fatty acid synthase, animal type: FASN; carbonyl reductase 4 / 3-oxoacyl-[acyl-carrier protein] reductase beta subunit: CBR4.
11. (3R)-3-Hydroxyoctanoyl-[acyl-carrier protein] <=> trans-Oct-2-enoyl-[acp]. (3R)-3-Hydroxyoctanoyl-[acyl-carrier protein] <=> trans-Oct-2-enoyl-[acp] + H2O (R04537, EC 2.3.1.85, 4.2.1.-). Catalysed by fatty acid synthase, animal type: FASN; 3-hydroxyacyl-thioester dehydratase, animal type: HTD2.
12. trans-Oct-2-enoyl-[acp] <=> Octanoyl-[acp]. Octanoyl-[acp] + NADP+ <=> trans-Oct-2-enoyl-[acp] + NADPH + H+ (R04959, EC 2.3.1.85, 1.3.1.-). Catalysed by fatty acid synthase, animal type: FASN; mitochondrial enoyl-[acyl-carrier protein] reductase / trans-2-enoyl-CoA reductase: MECR.
13. Octanoyl-[acp] + Malonyl-[acyl-carrier protein] => 3-Oxodecanoyl-[acp]. Octanoyl-[acp] + Malonyl-[acyl-carrier protein] <=> 3-Oxodecanoyl-[acp] + CO2 + Acyl-carrier protein (R04960, EC 2.3.1.179, 2.3.1.85). Catalysed by fatty acid synthase, animal type: FASN; 3-oxoacyl-[acyl-carrier-protein] synthase II: OXSM.
14. 3-Oxodecanoyl-[acp] <=> (3R)-3-Hydroxydecanoyl-[acyl-carrier protein]. (3R)-3-Hydroxydecanoyl-[acyl-carrier protein] + NADP+ <=> 3-Oxodecanoyl-[acp] + NADPH (R04534, EC 2.3.1.85, 1.1.1.-). Catalysed by fatty acid synthase, animal type: FASN; carbonyl reductase 4 / 3-oxoacyl-[acyl-carrier protein] reductase beta subunit: CBR4.
15. (3R)-3-Hydroxydecanoyl-[acyl-carrier protein] <=> trans-Dec-2-enoyl-[acp]. (3R)-3-Hydroxydecanoyl-[acyl-carrier protein] <=> trans-Dec-2-enoyl-[acp] + H2O (R04535, EC 2.3.1.85, 4.2.1.-). Catalysed by fatty acid synthase, animal type: FASN; 3-hydroxyacyl-thioester dehydratase, animal type: HTD2.
16. trans-Dec-2-enoyl-[acp] <=> Decanoyl-[acp]. Decanoyl-[acp] + NADP+ <=> trans-Dec-2-enoyl-[acp] + NADPH + H+ (R04962, EC 2.3.1.85, 1.3.1.-). Catalysed by fatty acid synthase, animal type: FASN; mitochondrial enoyl-[acyl-carrier protein] reductase / trans-2-enoyl-CoA reductase: MECR.
17. Decanoyl-[acp] + Malonyl-[acyl-carrier protein] => 3-Oxododecanoyl-[acp]. Decanoyl-[acp] + Malonyl-[acyl-carrier protein] <=> 3-Oxododecanoyl-[acp] + CO2 + Acyl-carrier protein (R04963, EC 2.3.1.179, 2.3.1.85). Catalysed by fatty acid synthase, animal type: FASN; 3-oxoacyl-[acyl-carrier-protein] synthase II: OXSM.
18. 3-Oxododecanoyl-[acp] <=> (3R)-3-Hydroxydodecanoyl-[acyl-carrier protein]. (3R)-3-Hydroxydodecanoyl-[acyl-carrier protein] + NADP+ <=> 3-Oxododecanoyl-[acp] + NADPH + H+ (R04964, EC 2.3.1.85, 1.1.1.-). Catalysed by fatty acid synthase, animal type: FASN; carbonyl reductase 4 / 3-oxoacyl-[acyl-carrier protein] reductase beta subunit: CBR4.
19. (3R)-3-Hydroxydodecanoyl-[acyl-carrier protein] <=> trans-Dodec-2-enoyl-[acp]. (3R)-3-Hydroxydodecanoyl-[acyl-carrier protein] <=> trans-Dodec-2-enoyl-[acp] + H2O (R04965, EC 2.3.1.85, 4.2.1.-). Catalysed by fatty acid synthase, animal type: FASN; 3-hydroxyacyl-thioester dehydratase, animal type: HTD2.
20. trans-Dodec-2-enoyl-[acp] <=> Dodecanoyl-[acyl-carrier protein]. Dodecanoyl-[acyl-carrier protein] + NADP+ <=> trans-Dodec-2-enoyl-[acp] + NADPH + H+ (R04725, EC 2.3.1.85, 1.3.1.-). Catalysed by fatty acid synthase, animal type: FASN; mitochondrial enoyl-[acyl-carrier protein] reductase / trans-2-enoyl-CoA reductase: MECR.
21. Dodecanoyl-[acyl-carrier protein] + Malonyl-[acyl-carrier protein] => 3-Oxotetradecanoyl-[acp]. Dodecanoyl-[acyl-carrier protein] + Malonyl-[acyl-carrier protein] <=> 3-Oxotetradecanoyl-[acp] + CO2 + Acyl-carrier protein (R04726, EC 2.3.1.179, 2.3.1.85). Catalysed by fatty acid synthase, animal type: FASN; 3-oxoacyl-[acyl-carrier-protein] synthase II: OXSM.
22. 3-Oxotetradecanoyl-[acp] <=> (3R)-3-Hydroxytetradecanoyl-[acyl-carrier protein]. (3R)-3-Hydroxytetradecanoyl-[acyl-carrier protein] + NADP+ <=> 3-Oxotetradecanoyl-[acp] + NADPH + H+ (R04566, EC 2.3.1.85, 1.1.1.-). Catalysed by fatty acid synthase, animal type: FASN; carbonyl reductase 4 / 3-oxoacyl-[acyl-carrier protein] reductase beta subunit: CBR4.
23. (3R)-3-Hydroxytetradecanoyl-[acyl-carrier protein] <=> trans-Tetradec-2-enoyl-[acp]. (3R)-3-Hydroxytetradecanoyl-[acyl-carrier protein] <=> trans-Tetradec-2-enoyl-[acp] + H2O (R04568, EC 2.3.1.85, 4.2.1.-). Catalysed by fatty acid synthase, animal type: FASN; 3-hydroxyacyl-thioester dehydratase, animal type: HTD2.
24. trans-Tetradec-2-enoyl-[acp] <=> Tetradecanoyl-[acp]. Tetradecanoyl-[acp] + NADP+ <=> trans-Tetradec-2-enoyl-[acp] + NADPH + H+ (R04967, EC 2.3.1.85, 1.3.1.-). Catalysed by fatty acid synthase, animal type: FASN; mitochondrial enoyl-[acyl-carrier protein] reductase / trans-2-enoyl-CoA reductase: MECR.
25. Tetradecanoyl-[acp] + Malonyl-[acyl-carrier protein] => 3-Oxohexadecanoyl-[acp]. Tetradecanoyl-[acp] + Malonyl-[acyl-carrier protein] <=> 3-Oxohexadecanoyl-[acp] + CO2 + Acyl-carrier protein (R04968, EC 2.3.1.179, 2.3.1.85). Catalysed by fatty acid synthase, animal type: FASN; 3-oxoacyl-[acyl-carrier-protein] synthase II: OXSM.
26. 3-Oxohexadecanoyl-[acp] <=> (3R)-3-Hydroxypalmitoyl-[acyl-carrier protein]. (3R)-3-Hydroxypalmitoyl-[acyl-carrier protein] + NADP+ <=> 3-Oxohexadecanoyl-[acp] + NADPH + H+ (R04543, EC 2.3.1.85, 1.1.1.-). Catalysed by fatty acid synthase, animal type: FASN; carbonyl reductase 4 / 3-oxoacyl-[acyl-carrier protein] reductase beta subunit: CBR4.
27. (3R)-3-Hydroxypalmitoyl-[acyl-carrier protein] <=> trans-Hexadec-2-enoyl-[acp]. (3R)-3-Hydroxypalmitoyl-[acyl-carrier protein] <=> trans-Hexadec-2-enoyl-[acp] + H2O (R04544, EC 2.3.1.85, 4.2.1.-). Catalysed by fatty acid synthase, animal type: FASN; 3-hydroxyacyl-thioester dehydratase, animal type: HTD2.
28. trans-Hexadec-2-enoyl-[acp] <=> Hexadecanoyl-[acp]. Hexadecanoyl-[acp] + NADP+ <=> trans-Hexadec-2-enoyl-[acp] + NADPH + H+ (R04970, EC 2.3.1.85, 1.3.1.-). Catalysed by fatty acid synthase, animal type: FASN; mitochondrial enoyl-[acyl-carrier protein] reductase / trans-2-enoyl-CoA reductase: MECR.

## Fatty acid biosynthesis, initiation (module M00082, complete in this genome)
1. Acetyl-CoA <=> Malonyl-CoA. ATP + Acetyl-CoA + HCO3- <=> ADP + Orthophosphate + Malonyl-CoA (R00742, EC 6.4.1.2). Catalysed by acetyl-CoA carboxylase / biotin carboxylase 2: ACACB (115614467); acetyl-CoA carboxylase / biotin carboxylase 1: ACACA (115601779).
2. Malonyl-CoA => Malonyl-[acyl-carrier protein]. Malonyl-CoA + Acyl-carrier protein <=> CoA + Malonyl-[acyl-carrier protein] (R01626, EC 2.3.1.39, 2.3.1.85). Catalysed by [acyl-carrier-protein] S-malonyltransferase: MCAT (115605531); fatty acid synthase, animal type: FASN.
3. From the substrate of step 1: Acetyl-CoA => Acetyl-[acyl-carrier protein]. Acetyl-CoA + Acyl-carrier protein <=> CoA + Acetyl-[acyl-carrier protein] (R01624, EC 2.3.1.85). Catalysed by fatty acid synthase, animal type: FASN.
4. Acetyl-[acyl-carrier protein] + Malonyl-[acyl-carrier protein] => Acetoacetyl-[acp]. Reaction R04355 (FASN, OXSM), as in step 1 of module M00083.

## Further reactions
* Hexadecanoic acid => Palmitoyl-CoA. ATP + Hexadecanoic acid + CoA <=> AMP + Palmitoyl-CoA + Diphosphate (R01280, EC 6.2.1.3). Catalysed by long-chain-fatty-acid---CoA ligase: ACSL5 (115609028), ACSL1 (115610964), ACSL3 (115611627), ACSL4 (115613206), ACSL6 (115615542); long-chain-fatty-acid---CoA ligase: ACSBG1 (115613028), ACSBG2 (115618239).
* Acyl-[acyl-carrier protein] + Malonyl-[acyl-carrier protein] => 3-Oxoacyl-[acyl-carrier protein]. Acyl-[acyl-carrier protein] + Malonyl-[acyl-carrier protein] <=> 3-Oxoacyl-[acyl-carrier protein] + CO2 + Acyl-carrier protein (R02768, EC 2.3.1.179). Catalysed by 3-oxoacyl-[acyl-carrier-protein] synthase II: OXSM.
* 3-Oxoacyl-[acyl-carrier protein] <=> (3R)-3-Hydroxyacyl-[acyl-carrier protein]. (3R)-3-Hydroxyacyl-[acyl-carrier protein] + NADP+ <=> 3-Oxoacyl-[acyl-carrier protein] + NADPH + H+ (R02767, EC 1.1.1.-). Catalysed by carbonyl reductase 4 / 3-oxoacyl-[acyl-carrier protein] reductase beta subunit: CBR4.
* (3R)-3-Hydroxyacyl-[acyl-carrier protein] <=> trans-2,3-Dehydroacyl-[acyl-carrier protein]. (3R)-3-Hydroxyacyl-[acyl-carrier protein] <=> trans-2,3-Dehydroacyl-[acyl-carrier protein] + H2O (R10208, EC 4.2.1.-). Catalysed by 3-hydroxyacyl-thioester dehydratase, animal type: HTD2.
* trans-2,3-Dehydroacyl-[acyl-carrier protein] <=> Acyl-[acyl-carrier protein]. Acyl-[acyl-carrier protein] + NADP+ <=> trans-2,3-Dehydroacyl-[acyl-carrier protein] + NADPH + H+ (R01404, EC 1.3.1.-). Catalysed by fatty acid synthase, animal type: FASN; mitochondrial enoyl-[acyl-carrier protein] reductase / trans-2-enoyl-CoA reductase: MECR.
* Hexadecanoyl-[acp] + Malonyl-[acyl-carrier protein] => 3-Oxostearoyl-[acp]. Hexadecanoyl-[acp] + Malonyl-[acyl-carrier protein] <=> 3-Oxostearoyl-[acp] + Acyl-carrier protein + CO2 (R07762, EC 2.3.1.179). Catalysed by 3-oxoacyl-[acyl-carrier-protein] synthase II: OXSM.
* Octanoyl-[acp] => Octanoic acid. Octanoyl-[acp] + H2O <=> Acyl-carrier protein + Octanoic acid (R08157, EC 3.1.2.21). Catalysed by medium-chain acyl-[acyl-carrier-protein] hydrolase: OLAH (115612550).
* Decanoyl-[acp] => Decanoic acid. Decanoyl-[acp] + H2O <=> Acyl-carrier protein + Decanoic acid (R08158, EC 3.1.2.21). Catalysed by medium-chain acyl-[acyl-carrier-protein] hydrolase: OLAH.
* Dodecanoyl-[acyl-carrier protein] => Dodecanoic acid. Dodecanoyl-[acyl-carrier protein] + H2O <=> Acyl-carrier protein + Dodecanoic acid (R04014, EC 3.1.2.21). Catalysed by medium-chain acyl-[acyl-carrier-protein] hydrolase: OLAH.
* Tetradecanoyl-[acp] => Tetradecanoic acid. Tetradecanoyl-[acp] + H2O <=> Acyl-carrier protein + Tetradecanoic acid (R08159, EC 3.1.2.14). Catalysed by fatty acid synthase, animal type: FASN.
* Hexadecanoyl-[acp] => Hexadecanoic acid. Hexadecanoyl-[acp] + H2O <=> Acyl-carrier protein + Hexadecanoic acid (R01706, EC 2.3.1.85). Catalysed by fatty acid synthase, animal type: FASN.
* Malonyl-CoA + Acetyl-CoA => Long-chain fatty acid. Acetyl-CoA + n Malonyl-CoA + 2n NADPH + 2n H+ <=> Long-chain fatty acid + n CO2 + 2n NADP+ + (n+1) CoA + n H2O (R05188, EC 2.3.1.85). Catalysed by fatty acid synthase, animal type: FASN.
* Long-chain fatty acid => Long-chain acyl-CoA. ATP + Long-chain fatty acid + CoA <=> AMP + Diphosphate + Long-chain acyl-CoA (R00390, EC 6.2.1.3). Catalysed by long-chain-fatty-acid---CoA ligase: ACSL5, ACSL1, ACSL3, ACSL4, ACSL6; long-chain-fatty-acid---CoA ligase: ACSBG1, ACSBG2.
* Malonate => Malonyl-CoA. ATP + Malonate + CoA <=> AMP + Diphosphate + Malonyl-CoA (R12300, EC 6.2.1.76, 6.2.1.-). Catalysed by malonyl-CoA/methylmalonyl-CoA synthetase: ACSF3 (115619563).
* Long-chain acyl-[acyl-carrier protein] => Long-chain fatty acid. Long-chain acyl-[acyl-carrier protein] + H2O <=> Acyl-carrier protein + Long-chain fatty acid (R12329, EC 3.1.2.21). Catalysed by medium-chain acyl-[acyl-carrier-protein] hydrolase: OLAH.

## Modules complete in this genome
* beta-Oxidation, acyl-CoA synthesis (M00086)
* Fatty acid biosynthesis, initiation (M00082)
* Fatty acid biosynthesis, elongation (M00083)
